Target: A0A8I6A442
Organism: Rattus norvegicus (translated from human by orthology)
Evidence: text mining, prediction, high-throughput screens or automatic expansion of pathway diagrams; not curated as such by hand
Identifier: A0A8I6A442

Text-mined or predicted regulation:
1. A6HC66 induces transcription of A0A8I6A442 [ExTRI; PMID 23591450]
2. Prdm14 regulates transcription of A0A8I6A442 [PAZAR, DoRothEA confidence D; PMID 20953172]
3. Sp1 (Transcription factor Sp1) induces transcription of A0A8I6A442 [ExTRI; PMID 21761199]
4. Transcription factors without a cited paper, each regulates transcription of A0A8I6A442: A0A8I5ZMQ8, Ets1, Fos, Tfap2c [PAZAR, DoRothEA confidence D]; E2f4 [ARACNe-GTEx, PAZAR, DoRothEA confidence D]; Maf, Tead2 [ReMap, DoRothEA confidence D]